Glyoxylate cycle in Desmospora activa DSM 45169

Class: Carbohydrate metabolism. Proteins placed by automatic annotation (unreviewed entries).

Sub-pathway: (S)-malate from isocitrate
Step 2 of 2: malate synthase (EC 2.3.3.9). Genes: C8J48_2393 (A0A2T4ZD18)
  glyoxylate + acetyl-CoA + H2O = (S)-malate + CoA + H(+) [RHEA:18181]
